One subsystem of EMBL GEMs Desulfovibrio brasiliensis JCM 12178, a genome-scale metabolic model of Desulfovibrio brasiliensis JCM 12178: 6 reactions and 6 genes.
The model file names no subsystems; reactions are grouped by the subsystem or pathway that their identifiers have in BiGG, VMH, KEGG or MetaCyc, so a group may be only a fragment of its pathway.

1. Alanine glyoxylate aminotransferase  irreversible, EC 2.6.1.44
   L-Alanine + Glyoxylate <=> Glycine + Pyruvate  (cytosol)
   Genes: WP_054649126.1

2. Glycine C-acetyltransferase, EC 2.3.1.37
   Acetyl-CoA + Glycine <=> L-2-Amino-3-oxobutanoate + CoA  (cytosol)
   Genes: WP_054651238.1

3. D-serine dehydrogenase
   NADP+ + D-Serine <=> 2-Aminomalonate semialdehyde + H+ + NADPH  (cytosol)
   Genes: WP_054651583.1

4. L-serine dehydrogenase, EC 1.1.1.276
   NADP+ + L-Serine <=> 2-Aminomalonate semialdehyde + H+ + NADPH  (cytosol)
   Genes: WP_054651583.1

5. L-serine deaminase, EC 4.3.1.19
   L-Serine => Ammonium + Pyruvate  (cytosol)
   Genes: WP_054649262.1 or WP_054650016.1

6. L-threonine dehydrogenase, EC 1.1.1.103
   NAD+ + L-Threonine => L-2-Amino-3-oxobutanoate + H+ + NADH  (cytosol)
   Genes: WP_054651250.1

Genes: WP_054649126.1, WP_054651583.1, WP_054651238.1, WP_054649262.1, WP_054650016.1, WP_054651250.1

Subsystem: Glycine and Serine Metabolism